Transferases: transferring sulfur-containing groups (EC 2.8) in the metabolic network maranas_iRS1597 of Arabidopsis thaliana (Mouse-ear cress)

- (R05336_LSQBKT_c_RSQBKT_): 4-hydroxybutanoyl-CoA + acetate => acetyl-CoA + 4-hydroxybutanoate [cytoplasm]. EC 2.8.3.-, 2.8.3.M6
- cysteine desulfurase (R07460_LSQBKT_c_RSQBKT_): L-cysteine + [Enzyme]-cysteine => L-alanine + [Enzyme]-S-sulfanylcysteine [cytoplasm]. Genes: AT5G65720. EC 2.8.1.7
- biotin synthase (R01078_LSQBKT_c_RSQBKT_): (4R,5S)-dethiobiotin + sulfur + S-adenosyl-L-methionine => 5'-deoxyadenosine + biotin + H(+) + L-methionine [cytoplasm]. Genes: BIO2. EC 2.8.1.6
